Cellular senescence - Eurypyga helias (sunbittern)
KEGG pathway ehs04218
Organism: Eurypyga helias (sunbittern) (Eukaryotes > Animals > Birds > other Neoaves)
Derived from the reference map by orthology, which does not show that the pathway is active here.
Class: Cellular Processes > Cell growth and death

[Interactions and regulation (reference wiring, genes placed by orthology)]
- TGFB2/TGFB3 activates TGFBR2 group (TGFBR2, 104505392 [TGFBR1], 104517385 [TGFBR1], 104514603 [TGFBR2]).
- TGFBR2 group activates SMAD2/104512398 [SMAD3].
- 104502681 [CDK6] binds CCND3.
- The complex of 104502681 [CDK6] + CCND3 inhibits RB1/RBL1/RBL2 by phosphorylation.
- RB1/RBL1/RBL2 inhibits E2F1 group (E2F1, E2F3, E2F5, E2F4).
- E2F1 group induces expression of MYBL2 and FOXM1.
- MYBL2 binds LIN9 group (LIN9, LIN52, LIN54, 104512805 [RBBP4]).
- FOXM1 binds LIN9 group.
- PIK3CD group (PIK3CD, PIK3CA, PIK3R1, PIK3R3, PIK3R2) indirectly inhibits FOXO1/FOXO3.
- FOXO1/FOXO3 binds SMAD2/104512398 [SMAD3].
- 104512442 [SIRT1] inhibits FOXO3.
- FOXO3 induces expression of 104515602 [CDKN1A].
- 104515602 [CDKN1A] inhibits CCNA2/CCNA1, CCNE1/CCNE2 and the complex of 104502681 [CDK6] + CCND3.
- The complex of 104502681 [CDK6] + CCND3 inhibits RB1/RBL1/RBL2 by phosphorylation.
- CCNE1/CCNE2 inhibits RB1/RBL1/RBL2 by phosphorylation.
- CCNA2/CCNA1 activates MYBL2 by phosphorylation.
- The complex of SMAD2/104512398 [SMAD3] + FOXO1/FOXO3 induces expression of 104515602 [CDKN1A].
- 104515602 [CDKN1A] inhibits CCNE1/CCNE2.
- CCNE1/CCNE2 inhibits RB1/RBL1/RBL2 by phosphorylation.
- RRAS2 group (RRAS2, MRAS, HRAS, 104504813 [KRAS], 104504914 [NRAS]) activates PIK3CD group, RASSF5 and 104503923 [RAF1].
- RRAS2 group activates Hydroxyl radical/Hydrogen peroxide.
- PIK3CD group activates Phosphatidylinositol-3,4,5-trisphosphate.
- Phosphatidylinositol-3,4,5-trisphosphate activates 104509446 [AKT].
- 104509446 [AKT] inhibits FOXO3 and TSC1/TSC2 by phosphorylation.
- TSC1/TSC2 inhibits RHEB.
- RHEB activates MTOR.
- RASSF5 activates HIPK1/HIPK3/104511106 [HIPK] and PPP1CB/104512926 [PPP1C].
- PPP1CB/104512926 [PPP1C] activates RB1/RBL1/RBL2 by dephosphorylation.
- 104503923 [RAF1] activates 104504125 [MAP2K1]/104509254 [MAP2K2] by phosphorylation.
- 104504125 [MAP2K1]/104509254 [MAP2K2] activates MAPK1 by phosphorylation.
- MAPK1 activates ETS1 and MAPK12 group (MAPK12, MAPK13, 104503884 [P38], 104506264 [P38]) by phosphorylation.
- Hydroxyl radical/Hydrogen peroxide activates 104511600 [MAP2K3]/104510601 [MAP2K6].
- 104511600 [MAP2K3]/104510601 [MAP2K6] activates MAPK12 group by phosphorylation.
- The complex of RASSF5 + BTRC/FBXW11 inhibits MDM2.
- The complex of MRE11 + RAD50 + 104510866 [NBN] binds RAD50.
- The complex of RAD1 + HUS1 binds RAD1.
- The complex of RAD1 + HUS1 activates ATR by phosphorylation.
- ATR inhibits SQSTM1.
- SQSTM1 inhibits 104512033 [GATA4].
- 104512033 [GATA4] induces expression of TRAF3IP2.
- TRAF3IP2 indirectly activates NFKB1.
- CDC25A activates the complex of CDK1 + CCNB2/104503403 [CCNB1], CCNE1/CCNE2 and the complex of 104502681 [CDK6] + CCND3.
- CCNE1/CCNE2 inhibits RB1/RBL1/RBL2 by phosphorylation.
- The complex of 104502681 [CDK6] + CCND3 inhibits RB1/RBL1/RBL2 by phosphorylation.
- CDK1 binds CCNB2/104503403 [CCNB1].
- Sirolimus inhibits MTOR.
- MTOR inhibits EIF4EBP1 by phosphorylation.
- Calcium cation activates CALML4 group (CALML4, 104505134 [CALM], 104505607 [CALM], 104507275 [CALM], 104509094 [CALM]) and CAPN1/CAPN2.
- CALML4 group activates PPP3R1 group (PPP3R1, 104507590 [PPP3C], 104511483 [PPP3C], 104515611 [PPP3C]).
- PPP3R1 group activates NFATC1 group (NFATC1, NFATC2, 104511076 [NFATC1], 104504159 [NFATC3]) by dephosphorylation.
- 104504747 [SLC25A4S]/104504959 [SLC25A4S]/104510007 [SLC25A4S] binds the complex of 104504747 [SLC25A4S]/104504959 [SLC25A4S]/104510007 [SLC25A4S] + VDAC1/VDAC2/VDAC3 + PPID.

[Genes]
- TGFB2 (104513881): transforming growth factor beta-2 [K13376]
- TGFB3 (104504203): transforming growth factor beta-3 [K13377]
- 104505392: TGF-beta receptor type-1 [K04674; EC 2.7.11.30]
- 104517385: TGF-beta receptor type-1-like [K04674; EC 2.7.11.30]
- TGFBR2 (104509912): TGF-beta receptor type-2 [K04388; EC 2.7.11.30]
- 104514603: TGF-beta receptor type-2-like [K04388; EC 2.7.11.30]
- SMAD2 (104516400): mothers against decapentaplegic homolog 2 isoform X1 [K04500]
- 104512398: mothers against decapentaplegic homolog 3 [K23605]
- 104502681: cyclin-dependent kinase 6 [K02091; EC 2.7.11.22]
- CCND3 (104516127): G1/S-specific cyclin-D3 [K10152]
- RB1 (104512355): retinoblastoma-associated protein [K06618]
- RBL1 (104503340): retinoblastoma-like protein 1 [K04681]
- RBL2 (104507320): retinoblastoma-like protein 2 [K16332]
- E2F1 (104508594): transcription factor E2F1 [K17454]
- E2F3 (104507268): transcription factor E2F3 [K06620]
- E2F5 (104504954): LOW QUALITY PROTEIN: transcription factor E2F5 [K04682]
- E2F4 (104516833): transcription factor E2F4 [K04682]
- PIK3CD (104508009): phosphatidylinositol 4,5-bisphosphate 3-kinase catalytic subunit delta isoform [K00922; EC 2.7.1.153]
- PIK3CA (104515698): LOW QUALITY PROTEIN: phosphatidylinositol 4,5-bisphosphate 3-kinase catalytic subunit alpha isoform [K00922; EC 2.7.1.153]
- PIK3R1 (104504642): phosphatidylinositol 3-kinase regulatory subunit alpha isoform X1 [K02649]
- PIK3R3 (104508880): phosphatidylinositol 3-kinase regulatory subunit gamma [K02649]
- PIK3R2 (104512091): phosphatidylinositol 3-kinase regulatory subunit beta [K02649]
- FOXO1 (104514274): forkhead box protein O1 [K07201]
- FOXO3 (104517299): forkhead box protein O3 [K09408]
- 104515602: cyclin-dependent kinase inhibitor 1-like [K06625]
- CCNE1 (104504764): G1/S-specific cyclin-E1 [K06626]
- CCNE2 (104506385): G1/S-specific cyclin-E2 [K06626]
- 104504813: GTPase KRas [K07827]
- 104504914: GTPase NRas [K07828]
- RRAS2 (104513625): ras-related protein R-Ras2 [K07830]
- MRAS (104507889): ras-related protein M-Ras [K07831]
- HRAS (104507894): GTPase HRas [K02833]
- 104509446: RAC-alpha serine/threonine-protein kinase [K04456; EC 2.7.11.1]
- TSC1 (104511266): hamartin isoform X1 [K07206]
- TSC2 (104507359): tuberin [K07207]
- RHEB (104512029): GTP-binding protein Rheb [K07208]
- MTOR (104515908): LOW QUALITY PROTEIN: serine/threonine-protein kinase mTOR [K07203; EC 2.7.11.1]
- 104512442: LOW QUALITY PROTEIN: NAD-dependent protein deacetylase sirtuin-1-like [K11411; EC 2.3.1.286]
- CCNA2 (104503898): cyclin-A2 [K06627]
- CCNA1 (104516673): cyclin-A1 [K06627]
- MYBL2 (104502760): myb-related protein [K21769]
- LIN9 (104504048): protein lin-9 homolog [K21773]
- LIN52 (104502816): protein lin-52 homolog [K21775]
- LIN54 (104503344): protein lin-54 homolog isoform X1 [K21776]
- 104512805: histone-binding protein RBBP4 [K10752]
- FOXM1 (104516214): forkhead box protein M1 [K09406]
- MDM2 (104515219): E3 ubiquitin-protein ligase Mdm2 isoform X1 [K06643; EC 2.3.2.27]
- RASSF5 (104516767): ras association domain-containing protein 5 [K08015]
- BTRC (104513568): F-box/WD repeat-containing protein 1A [K03362]
- FBXW11 (104516997): F-box/WD repeat-containing protein 11 [K03362]
- HIPK1 (104503847): homeodomain-interacting protein kinase 1 [K08826; EC 2.7.11.1]
- HIPK3 (104505683): LOW QUALITY PROTEIN: homeodomain-interacting protein kinase 3 [K08826; EC 2.7.11.1]
- 104511106: LOW QUALITY PROTEIN: homeodomain-interacting protein kinase 2-like [K08826; EC 2.7.11.1]
- 104512926: LOW QUALITY PROTEIN: serine/threonine-protein phosphatase PP1-gamma catalytic subunit-like [K06269; EC 3.1.3.16]
- PPP1CB (104513988): serine/threonine-protein phosphatase PP1-beta catalytic subunit [K06269; EC 3.1.3.16]
- 104503923: RAF proto-oncogene serine/threonine-protein kinase [K04366; EC 2.7.11.1]
- 104504125: dual specificity mitogen-activated protein kinase kinase 1 [K04368; EC 2.7.12.2]
- 104509254: dual specificity mitogen-activated protein kinase kinase 2 [K04369; EC 2.7.12.2]
- MAPK1 (104516204): mitogen-activated protein kinase 1 [K04371; EC 2.7.11.24]
- ETS1 (104508927): protein C-ets-1 [K02678]
- 104511600: dual specificity mitogen-activated protein kinase kinase 3 [K04432; EC 2.7.12.2]
- 104510601: LOW QUALITY PROTEIN: dual specificity mitogen-activated protein kinase kinase 6-like [K04433; EC 2.7.12.2]
- MAPK12 (104503098): mitogen-activated protein kinase 12 [K04441; EC 2.7.11.24]
- 104503884: mitogen-activated protein kinase 11-like [K04441; EC 2.7.11.24]
- 104506264: mitogen-activated protein kinase 14-like [K04441; EC 2.7.11.24]
- MAPK13 (104511199): mitogen-activated protein kinase 13 [K04441; EC 2.7.11.24]
- CDK1 (104504357): cyclin-dependent kinase 1 [K02087; EC 2.7.11.22, 2.7.11.23]
- 104503403: G2/mitotic-specific cyclin-B1-like [K05868]
- CCNB2 (104502971): G2/mitotic-specific cyclin-B2 [K21770]
- MRE11 (104514893): double-strand break repair protein MRE11A [K10865]
- RAD50 (104506346): DNA repair protein RAD50 [K10866; EC 3.6.-.-]
- 104510866: nibrin-like [K10867]
- CHEK2 (104517007): serine/threonine-protein kinase Chk2 [K06641; EC 2.7.11.1]
- RAD1 (104514947): cell cycle checkpoint protein RAD1 [K02830; EC 3.1.11.2]
- HUS1 (104502722): checkpoint protein HUS1 [K10903]
- ATR (104507358): LOW QUALITY PROTEIN: serine/threonine-protein kinase ATR [K06640; EC 2.7.11.1]
- CDC25A (104510285): M-phase inducer phosphatase 1 [K06645; EC 3.1.3.48]
- SQSTM1 (104503880): sequestosome-1 [K14381]
- 104512033: transcription factor GATA-4 [K09183]
- TRAF3IP2 (104516166): adapter protein CIKS [K21124]
- NFKB1 (104503468): nuclear factor NF-kappa-B p105 subunit [K02580]
- IL6 (104517166): LOW QUALITY PROTEIN: interleukin-6 [K05405]
- 104510207: interleukin-8 [K10030]
- 104510208: interleukin-8-like [K10030]
- 104510209: interleukin-8-like [K10030]
- 104510464: growth-regulated alpha protein-like [K10030]
- IGFBP3 (104503136): insulin-like growth factor-binding protein 3 [K10138]
- EIF4EBP1 (104508995): eukaryotic translation initiation factor 4E-binding protein 1 [K07205]
- 104507758: MAP kinase-activated protein kinase 2-like [K04443; EC 2.7.11.1]
- CACNA1D (104514234): voltage-dependent L-type calcium channel subunit alpha-1D [K04851]
- CAPN1 (104507002): calpain-1 catalytic subunit [K01367; EC 3.4.22.52]
- CAPN2 (104514071): LOW QUALITY PROTEIN: calpain-2 catalytic subunit [K03853; EC 3.4.22.53]
- 104505134: LOW QUALITY PROTEIN: calmodulin-A-like [K02183]
- 104505607: LOW QUALITY PROTEIN: calmodulin-A-like [K02183]
- 104507275: calmodulin-A [K02183]
- 104509094: LOW QUALITY PROTEIN: calmodulin, striated muscle-like [K02183]
- CALML4 (104511963): calmodulin-like protein 4 [K02183]
- 104507590: serine/threonine-protein phosphatase 2B catalytic subunit beta isoform isoform X1 [K04348; EC 3.1.3.16]
- 104511483: serine/threonine-protein phosphatase 2B catalytic subunit gamma isoform-like [K04348; EC 3.1.3.16]
- 104515611: serine/threonine-protein phosphatase 2B catalytic subunit alpha isoform [K04348; EC 3.1.3.16]
- PPP3R1 (104510775): calcineurin subunit [K06268]
- 104511076: nuclear factor of activated T-cells, cytoplasmic 1-like [K04446]
- NFATC1 (104512549): nuclear factor of activated T-cells, cytoplasmic 1 [K04446]
- NFATC2 (104516904): nuclear factor of activated T-cells, cytoplasmic 2 [K17332]
- 104504159: LOW QUALITY PROTEIN: nuclear factor of activated T-cells, cytoplasmic 3-like [K17333]
- ITPR1 (104515727): LOW QUALITY PROTEIN: inositol 1,4,5-trisphosphate receptor type 1 [K04958]
- ITPR3 (104505934): inositol 1,4,5-trisphosphate receptor type 3 [K04960]
- 104504747: ADP/ATP translocase 2 [K05863]
- 104504959: ADP/ATP translocase 1-like [K05863]
- 104510007: ADP/ATP translocase 3 [K05863]
- PPID (104505370): peptidyl-prolyl cis-trans isomerase [K05864; EC 5.2.1.8]
- [EC:5.2.1.8]
- VDAC1 (104504117): voltage-dependent anion-selective channel protein 1 [K05862]
- VDAC2 (104517397): voltage-dependent anion-selective channel protein 2 isoform X1 [K15040]
- VDAC3 (104514409): voltage-dependent anion-selective channel protein 3 isoform X1 [K15041]
- MCU (104509378): calcium uniporter protein, mitochondrial [K20858]
